# Protein homeostasis > protein quality control > ER Quality Control (ERQC) machinery > calnexin/calreticulin chaperone system > CNX-CRT cycle > membrane-anchored lectin chaperone (CNX)

Organism: Physcomitrium patens
Source: MapMan bin assignment (MapMan store resource 542)

Genes assigned to this bin (5):
pp3c13_14270v3.1, pp3c3_15980v3.1, pp3c3_15970v3.1, pp3c14_9220v3.1, pp3c13_14280v3.1

Identifier: 19.1.1.1.1.1
Parent bin: Protein homeostasis > protein quality control > ER Quality Control (ERQC) machinery > calnexin/calreticulin chaperone system > CNX-CRT cycle
